Glutathione metabolism in Variovorax paradoxus 110B
Subsystem of AGORA2 Variovorax paradoxus 110B, a genome-scale metabolic model of Variovorax paradoxus 110B, version 2.01. It holds 8 reactions and 14 genes.

1. (5-Glutamyl)-peptide:amino-acid 5-glutamyltransferase, EC 2.3.2.2
   L-3-Cyanoalanine + L-glutamate + H+ ⇌ gamma-Glutamyl-beta-cyanoalanine + H2O  (cytosol)
   Genes: G369_RS0127710 or G369_RS0120360 or G369_RS0112270 or G369_RS0114805
   MetaNetX MNXR74185

2. (5-Glutamyl)-peptide:amino-acid 5-glutamyltransferase, EC 2.3.2.2
   L-3-Cyanoalanine + L-glutamate + 2 H+ → gamma-Glutamyl-3-aminopropiononitrile + CO2 + H2O  (cytosol)
   Genes: G369_RS0127710 or G369_RS0120360 or G369_RS0114805 or G369_RS0112270
   MetaNetX MNXR79647

3. Alanyl Aminopeptidase (Cys-Gly), EC 3.4.11.1, 3.4.11.2, 3.4.11.23, 3.4.13.-, 3.4.13.18
   L-cysteinylglycine + H2O → L-cysteine + Glycine  (cytosol)
   Genes: (G369_RS0103225 or G369_RS0125765) or G369_RS0104705 or G369_RS0132430 or G369_RS0105240 or G369_RS0105240
   Rhea 28786; KEGG R00899; MetaNetX MNXR95828

4. Gamma-Glutamylcysteine Synthetase, EC 6.3.2.2
   ATP + L-cysteine + L-glutamate → ADP + gamma-L-Glutamyl-L-cysteine + H+ + phosphate  (cytosol)
   Genes: G369_RS0115705
   Rhea 13288; KEGG R00894; MetaNetX MNXR100074

5. Glutathione Synthetase, EC 6.3.2.3
   ATP + gamma-L-Glutamyl-L-cysteine + Glycine → ADP + Reduced glutathione + H+ + phosphate  (cytosol)
   Genes: G369_RS0118950
   Rhea 13560; KEGG R00497; MetaNetX MNXR100450

6. Glutathione Peroxidase, EC 1.11.1.9
   2 Reduced glutathione + Hydrogen peroxide → Oxidized glutathione + 2 H2O  (cytosol)
   Genes: G369_RS0109950 or G369_RS0131030
   MetaNetX MNXR2828

7. glutathione disulfide reductase, EC 1.8.1.7
   2 Reduced glutathione + NADP+ ⇌ Oxidized glutathione + H+ + NADPH  (cytosol)
   Genes: G369_RS0130035
   MetaNetX MNXR2826

8. Gamma-glutamyltransferase, EC 2.3.2.2
   L-cysteinylglycine + L-glutamate → Reduced glutathione + H2O  (cytosol)
   Genes: G369_RS0120360 or G369_RS0112270 or G369_RS0114805 or G369_RS0127710
   MetaNetX MNXR31648

Genes: G369_RS0127710, G369_RS0120360, G369_RS0112270, G369_RS0114805, G369_RS0103225, G369_RS0125765, G369_RS0104705, G369_RS0132430, G369_RS0105240, G369_RS0115705, G369_RS0109950, G369_RS0131030, G369_RS0130035, G369_RS0118950